A KEGG organism pathway
Organism: Barnesiella viscericola (Prokaryotes > Bacteria > Bacteroidota > Barnesiella)
Derived from the reference map by orthology, which does not show that the pathway is active here.
Only part of this genome's gene assignments is listed here.

Reaction sequence 1:
1) Phosphatidate => CDP-diacylglycerol. CTP + Phosphatidate <=> Diphosphate + CDP-diacylglycerol (R01799, EC 2.7.7.41). Catalysed by phosphatidate cytidylyltransferase: BARVI_10770.
2) CDP-diacylglycerol => Phosphatidylserine. CDP-diacylglycerol + L-Serine <=> CMP + Phosphatidylserine (R01800, EC 2.7.8.8). Catalysed by CDP-diacylglycerol---serine O-phosphatidyltransferase: BARVI_04825.
3) Phosphatidylserine => Phosphatidylethanolamine. Phosphatidylserine <=> Phosphatidylethanolamine + CO2 (R02055, EC 4.1.1.65). Catalysed by phosphatidylserine decarboxylase: BARVI_04820.

Further reactions:
* 1,2-Diacyl-sn-glycerol => Phosphatidate. ATP + 1,2-Diacyl-sn-glycerol <=> ADP + Phosphatidate (R02240, EC 2.7.1.107). Catalysed by diacylglycerol kinase (ATP): BARVI_09820.
* Phosphatidylcholine => 1-Acyl-sn-glycero-3-phosphocholine. Phosphatidylcholine + H2O <=> 1-Acyl-sn-glycero-3-phosphocholine + Fatty acid (R01315, EC 3.1.1.4). Catalysed by phospholipase A1/A2: BARVI_07925.
* Phosphatidylcholine => 2-Acyl-sn-glycero-3-phosphocholine. Phosphatidylcholine + H2O <=> 2-Acyl-sn-glycero-3-phosphocholine + Fatty acid (R01316, EC 3.1.1.32). Catalysed by phospholipase A1/A2: BARVI_07925.
* sn-Glycero-3-phosphocholine => sn-Glycerol 3-phosphate + Choline. sn-Glycero-3-phosphocholine + H2O <=> Choline + sn-Glycerol 3-phosphate (R01030, EC 3.1.4.46). Catalysed by glycerophosphoryl diester phosphodiesterase: BARVI_09290, BARVI_10165.
* sn-Glycerol 3-phosphate <=> Glycerone phosphate. sn-Glycerol 3-phosphate + NAD+ <=> Glycerone phosphate + NADH + H+ (R00842, EC 1.1.1.94). Catalysed by glycerol-3-phosphate dehydrogenase (NAD(P)+): BARVI_05565.
* 1-Acyl-sn-glycerol 3-phosphate => Phosphatidate. Phosphatidate + CoA <=> 1-Acyl-sn-glycerol 3-phosphate + Acyl-CoA (R02241, EC 2.3.1.51). Catalysed by 1-acyl-sn-glycerol-3-phosphate acyltransferase: BARVI_00850.
* sn-Glycerol 3-phosphate <=> Glycerone phosphate. sn-Glycerol 3-phosphate + NADP+ <=> Glycerone phosphate + NADPH + H+ (R00844, EC 1.1.1.94). Catalysed by glycerol-3-phosphate dehydrogenase (NAD(P)+): BARVI_05565.
* sn-Glycerol 3-phosphate <=> Glycerone phosphate. sn-Glycerol 3-phosphate + FAD <=> Glycerone phosphate + FADH2 (R00848, EC 1.1.5.3). Catalysed by glycerol-3-phosphate dehydrogenase: glpA (BARVI_09310); glycerol-3-phosphate dehydrogenase subunit B: BARVI_09305; glycerol-3-phosphate dehydrogenase subunit C: glpC (BARVI_09300).
* Phosphatidylserine => 2-Acyl-sn-glycero-3-phosphoserine. Phosphatidylserine + H2O <=> 2-Acyl-sn-glycero-3-phosphoserine + Fatty acid (R04034, EC 3.1.1.32). Catalysed by phospholipase A1/A2: BARVI_07925.
* Phosphatidylethanolamine => 1-Acyl-sn-glycero-3-phosphoethanolamine. Phosphatidylethanolamine + H2O <=> 1-Acyl-sn-glycero-3-phosphoethanolamine + Fatty acid (R02053, EC 3.1.1.4). Catalysed by phospholipase A1/A2: BARVI_07925.
* sn-Glycero-3-phosphoethanolamine => Ethanolamine + sn-Glycerol 3-phosphate. sn-Glycero-3-phosphoethanolamine + H2O <=> Ethanolamine + sn-Glycerol 3-phosphate (R01470, EC 3.1.4.46). Catalysed by glycerophosphoryl diester phosphodiesterase: BARVI_09290, BARVI_10165.
* Phosphatidylethanolamine => 2-Acyl-sn-glycero-3-phosphoethanolamine. Phosphatidylethanolamine + H2O <=> 2-Acyl-sn-glycero-3-phosphoethanolamine + Fatty acid (R02054, EC 3.1.1.32). Catalysed by phospholipase A1/A2: BARVI_07925.
* Phosphatidylglycerophosphate => Phosphatidylglycerol. Phosphatidylglycerophosphate + H2O <=> Phosphatidylglycerol + Orthophosphate (R02029, EC 3.1.3.27). Catalysed by phosphatidylglycerophosphatase C: BARVI_11385.
* Phosphatidylglycerol => Cardiolipin. 2 Phosphatidylglycerol <=> Cardiolipin + Glycerol (R07390, EC 2.7.8.-). Catalysed by cardiolipin synthase A/B: BARVI_08910.

Name of this pathway: Glycerophospholipid metabolism - Barnesiella viscericola
KEGG pathway bvs00564
Class: Metabolism > Lipid metabolism

Modules complete in this genome:
* Phosphatidylethanolamine (PE) biosynthesis, PA => PS => PE (M00093)
